A KEGG organism pathway
Organism: Candidatus Thiothrix singaporensis (Prokaryotes > Bacteria > other Gammaproteobacteria > Thiothrix)
The steps and any description are KEGG's general ones. This genome's genes are matched to them by orthology.

Reactions
- 2,4-Diamino-6-nitrotoluene <=> 2,4-Diamino-6-hydroxylaminotoluene (R08034, EC 1.12.99.6, 1.2.7.1). Catalysed by pyruvate ferredoxin oxidoreductase alpha subunit: HZT40_18150; hydrogenase large subunit: HZT40_06395, HZT40_15005; hydrogenase small subunit: HZT40_15025; uptake hydrogenase large subunit: HZT40_06430, HZT40_06475.
- 2,4-Diamino-6-hydroxylaminotoluene <=> 2,4,6-Triaminotoluene (R08035, EC 1.8.1.22). Catalysed by dissimilatory sulfite reductase alpha subunit: dsrA (HZT40_16505); dissimilatory sulfite reductase beta subunit: dsrB (HZT40_16500); dissimilatory sulfite reductase flavoprotein subunit: HZT40_16465.

The pathway described above: Nitrotoluene degradation - Candidatus Thiothrix singaporensis
KEGG pathway this00633
Class: Metabolism > Xenobiotics biodegradation and metabolism
